EMBL GEMs Nocardioides luteus BAFB: Butanoate metabolism
Organism: Nocardioides luteus BAFB
3 reactions and 3 genes.
The model file names no subsystems; reactions are grouped by the subsystem or pathway that their identifiers have in BiGG, VMH, KEGG or MetaCyc, so a group may be only a fragment of its pathway.

1. R R  butanediol dehydrogenase, EC 1.1.1.4
   Nicotinamide adenine dinucleotide + R R 2 3 Butanediol ⇌ H+ + Nicotinamide adenine dinucleotide - reduced + R Acetoin  (cytosol)
   Genes: WP_045550774.1

2. Acetoin dehydrogenase, EC 1.1.1.303
   Nicotinamide adenine dinucleotide + R Acetoin → H+ + Nicotinamide adenine dinucleotide - reduced + Diacetyl  (cytosol)
   Genes: WP_045552049.1

3. HCO3 equilibration reaction, EC 4.2.1.1
   CO2 + H2O ⇌ H+ + Bicarbonate  (cytosol)
   Genes: WP_084100822.1 (can also be spontaneous)

Genes: WP_045552049.1, WP_045550774.1, WP_084100822.1